Organism: Fusobacterium necrogenes. Proteins placed by automatic annotation (unreviewed entries).

Sub-pathway: D-glycero-alpha-D-manno-heptose 7-phosphate and D-glycero-beta-D-manno-heptose 7-phosphate from sedoheptulose 7-phosphate
Step 1 of 1: D-sedoheptulose-7-phosphate isomerase (EC 5.3.1.28). Genes: gmhA_2 (NCTC10723_01334, A0A377GYN2)
  2 D-sedoheptulose 7-phosphate = D-glycero-alpha-D-manno-heptose 7-phosphate + D-glycero-beta-D-manno-heptose 7-phosphate [RHEA:27489]

Pathway: D-glycero-D-manno-heptose 7-phosphate biosynthesis (carbohydrate biosynthesis) in Fusobacterium necrogenes.
